A KEGG organism pathway
Organism: Cellulomonas sp. H30R-01 (Prokaryotes > Bacteria > Actinomycetota > Cellulomonas)
Projected from a reference pathway through KEGG orthologs, so not all of it need apply to this organism.

Interactions and regulation (reference wiring, genes placed by orthology):
Key: -> activation, -| inhibition, => induced expression, =| repressed expression, --- binding, -+- dissociation, ..> indirect effect, -/- lost interaction, ... state change.
Sulfate/Thiosulfate is linked to the complex of cysA + GXP71_17520 [cysW] + cysT (relation type not given)
Orthophosphate is linked to the complex of GXP71_19390 [pstB] + pstA + pstC + GXP71_19375 [pstS] (relation type not given)
Lipopolysaccharide is linked to GXP71_09745 [wzm] (relation type not given)
Alkanesulfonate is linked to the complex of GXP71_13980 [ssuB] + GXP71_13975 [ssuC] + GXP71_03995 [ssuA]/GXP71_13970 [ssuA] (relation type not given)
Lipo-oligosaccharide is linked to the complex of GXP71_16425 [nodI] + GXP71_16415 [nodJ]/GXP71_16420 [nodJ] (relation type not given)
Hemine is linked to the complex of GXP71_13860 [hrtA] + GXP71_13855 [hrtB] (relation type not given)
Thiamine is linked to the complex of GXP71_18000 [thiQ] + GXP71_17995 [thiP] + GXP71_17990 [thiB] (relation type not given)
Molybdate is linked to the complex of GXP71_10050 [modC] + modB + modA (relation type not given)
L-Glutamate is linked to the complex of GXP71_04660 [gluA] + GXP71_04645 [gluD] + GXP71_04650 [gluC] + GXP71_04655 [gluB] (relation type not given)
Maltose/Maltodextrin is linked to ugpC (relation type not given)
Betaine/Choline/L-Proline is linked to the complex of GXP71_03690 [opuA] + GXP71_03680 [opuBD]/GXP71_03685 [opuBD] + GXP71_03675 [opuC] (relation type not given)
Galactose oligosaccharide/Cyclomaltodextrin/Maltodextrin is linked to the complex of ugpC + GXP71_08440 [ganQ] + GXP71_08445 [ganP] + GXP71_08450 [cycB] (relation type not given)
L-Valine/L-Leucine/L-Isoleucine is linked to the complex of GXP71_02755 [livF]/GXP71_06065 [livF] + GXP71_02750 [livG]/GXP71_06070 [livG] + GXP71_02765 [livM]/GXP71_06075 [livM] + GXP71_02760 [livH]/GXP71_06080 [livH] + GXP71_02770 [livK]/GXP71_06050 [livK] (relation type not given)
Melibiose/Raffinose/Isomaltotriose is linked to the complex of ugpC + GXP71_02060 [msmG] group (GXP71_02060 [msmG], GXP71_02270 [msmG], GXP71_02345 [msmG], GXP71_09025 [msmG]) + GXP71_02065 [msmF] group (GXP71_02065 [msmF], GXP71_02265 [msmF], GXP71_02340 [msmF], GXP71_09020 [msmF]) + GXP71_02070 [msmE] group (GXP71_02070 [msmE], GXP71_02260 [msmE], GXP71_02335 [msmE], GXP71_09015 [msmE]) (relation type not given)
Mannitol/D-Sorbitol is linked to ugpC (relation type not given)
D-Methionine is linked to the complex of GXP71_10300 [metN] + GXP71_10295 [metI] + GXP71_10305 [metQ] (relation type not given)
Urea is linked to the complex of urtE + urtD + urtC + urtB + urtA (relation type not given)
Sucrose/Maltose/alpha,alpha-Trehalose is linked to the complex of GXP71_15260 [aglE] + ugpC + GXP71_15250 [aglG] + GXP71_15255 [aglF] (relation type not given)
Aldotetraouronic acid is linked to the complex of GXP71_01940 [lplC]/GXP71_05545 [lplC]/GXP71_13600 [lplC] + GXP71_01935 [lplB]/GXP71_05540 [lplB]/GXP71_13605 [lplB] + GXP71_01930 [lplA]/GXP71_05535 [lplA]/GXP71_13595 [lplA] (relation type not given)
alpha,alpha-Trehalose/Maltose is linked to the complex of GXP71_01190 [thuG] + GXP71_01185 [thuF] + GXP71_01180 [thuE] (relation type not given)
Glutathione is linked to the complex of GXP71_01315 [gsiD] + GXP71_01310 [gsiC] + GXP71_01305 [gsiB] (relation type not given)
Cellobiose is linked to the complex of ugpC + GXP71_09885 [cebG] + GXP71_09880 [cebF] + GXP71_09875 [cebE] (relation type not given)
alpha-1,5-L-Arabinobiose/alpha-1,5-L-Arabinotriose/alpha-1,5-L-Arabinotetraose is linked to ugpC (relation type not given)
Chitobiose is linked to the complex of GXP71_03550 [dasC] + GXP71_03545 [dasB] + GXP71_03540 [dasA] + ugpC (relation type not given)
Coelichelin/Fe-enterobactin is linked to the complex of GXP71_13395 [fagD] + GXP71_13390 [fepD] + GXP71_13380 [fepC] + GXP71_13385 [fepG] (relation type not given)
Fe(III)hydroxamate is linked to the complex of GXP71_15565 [fhuD] + GXP71_15560 [fhuB] + GXP71_15570 [fhuC] (relation type not given)
D-Glucose/D-Mannose is linked to ugpC (relation type not given)
Adenosine/Inosine/Uridine is linked to the complex of GXP71_01495 [bmpA] + GXP71_01510 [nupC] + GXP71_01500 [nupA] + GXP71_01505 [nupB] (relation type not given)
Zinc cation is linked to the complex of GXP71_08550 [znuC] + GXP71_08545 [znuA] (relation type not given)
D-Xylose is linked to GXP71_00135 [xylG]/GXP71_02915 [xylG] (relation type not given)
AI-2/D-Ribose/D-Xylose is linked to the complex of GXP71_00105 [rbsA]/GXP71_02155 [rbsA] + GXP71_00095 [rbsC]/GXP71_02160 [rbsC] + GXP71_00100 [rbsB]/GXP71_02165 [rbsB] (relation type not given)
D-Galactofuranose is linked to the complex of GXP71_11930 [ytfQ] + GXP71_11925 [ytfR] + yjfF/GXP71_11920 [ytfT] (relation type not given)
Biotin is linked to the complex of GXP71_05325 [bioN] + GXP71_05330 [bioM] + GXP71_05335 [bioY] (relation type not given)
D-Fructose is linked to the complex of GXP71_08910 [frcA] + GXP71_08915 [frcC] + GXP71_08920 [frcB] (relation type not given)
Biotin is linked to the complex of GXP71_08840 [ecfT] + GXP71_05335 [bioY] (relation type not given)

Genes:
GXP71_17510: sulfate ABC transporter substrate-binding protein [K23163]
cysT (GXP71_17515): sulfate ABC transporter permease subunit CysT [K02046]
GXP71_17520: sulfate ABC transporter permease subunit [K02047]
cysA (GXP71_17525): sulfate ABC transporter ATP-binding protein [K02045; EC 7.3.2.3]
GXP71_03995: ABC transporter substrate-binding protein [K15553]
GXP71_13970: ABC transporter substrate-binding protein [K15553]
GXP71_13975: ABC transporter permease [K15554]
GXP71_13980: ABC transporter ATP-binding protein [K15555; EC 7.6.2.14]
modA (GXP71_10060): molybdate ABC transporter substrate-binding protein [K02020]
modB (GXP71_10055): molybdate ABC transporter permease subunit [K02018]
GXP71_10050: ABC transporter ATP-binding protein [K02017; EC 7.3.2.5]
GXP71_17990: thiamine ABC transporter substrate-binding protein [K02064]
GXP71_17995: iron ABC transporter permease [K02063]
GXP71_18000: ABC transporter ATP-binding protein [K02062; EC 7.6.2.15]
GXP71_03675: glycine/betaine ABC transporter substrate-binding protein [K05845]
GXP71_03680: ABC transporter permease subunit [K05846]
GXP71_03685: ABC transporter permease [K05846]
GXP71_03690: ABC transporter ATP-binding protein [K05847; EC 7.6.2.9]
ugpC (GXP71_01195): sn-glycerol-3-phosphate ABC transporter ATP-binding protein UgpC [K10112; EC 7.5.2.-]
ugpC (GXP71_19475): sn-glycerol-3-phosphate ABC transporter ATP-binding protein UgpC [K10112; EC 7.5.2.-]
GXP71_08450: maltose ABC transporter substrate-binding protein [K15770]
GXP71_08445: ABC transporter permease subunit [K15771]
GXP71_08440: sugar ABC transporter permease [K15772]
GXP71_02070: carbohydrate ABC transporter substrate-binding protein [K10117]
GXP71_02260: extracellular solute-binding protein [K10117]
GXP71_02335: extracellular solute-binding protein [K10117]
GXP71_09015: extracellular solute-binding protein [K10117]
GXP71_02065: sugar ABC transporter permease [K10118]
GXP71_02265: sugar ABC transporter permease [K10118]
GXP71_02340: sugar ABC transporter permease [K10118]
GXP71_09020: sugar ABC transporter permease [K10118]
GXP71_02060: carbohydrate ABC transporter permease [K10119]
GXP71_02270: carbohydrate ABC transporter permease [K10119]
GXP71_02345: carbohydrate ABC transporter permease [K10119]
GXP71_09025: carbohydrate ABC transporter permease [K10119]
GXP71_15260: carbohydrate ABC transporter substrate-binding protein [K10232]
GXP71_15255: sugar ABC transporter permease [K10233]
GXP71_15250: carbohydrate ABC transporter permease [K10234]
GXP71_01930: twin-arginine translocation signal domain-containing protein [K17318]
GXP71_05535: extracellular solute-binding protein [K17318]
GXP71_13595: extracellular solute-binding protein [K17318]
GXP71_01935: sugar ABC transporter permease [K17319]
GXP71_05540: sugar ABC transporter permease [K17319]
GXP71_13605: sugar ABC transporter permease [K17319]
GXP71_01940: carbohydrate ABC transporter permease [K17320]
GXP71_05545: carbohydrate ABC transporter permease [K17320]
GXP71_13600: carbohydrate ABC transporter permease [K17320]
GXP71_01180: extracellular solute-binding protein [K10236]
GXP71_01185: sugar ABC transporter permease [K10237]
GXP71_01190: carbohydrate ABC transporter permease [K10238]
GXP71_09875: carbohydrate ABC transporter substrate-binding protein [K10240]
GXP71_09880: sugar ABC transporter permease [K10241]
GXP71_09885: carbohydrate ABC transporter permease [K10242]
GXP71_03540: extracellular solute-binding protein [K17329]
GXP71_03545: sugar ABC transporter permease [K17330]
GXP71_03550: carbohydrate ABC transporter permease [K17331]
GXP71_00155: sugar ABC transporter substrate-binding protein [K10546]
GXP71_02895: sugar ABC transporter substrate-binding protein [K10546]
GXP71_00145: sugar ABC transporter permease [K10547]
GXP71_02905: sugar ABC transporter permease [K10547]
GXP71_00150: ATP-binding cassette domain-containing protein [K10548; EC 7.5.2.-]
GXP71_02900: ATP-binding cassette domain-containing protein [K10548; EC 7.5.2.-]
GXP71_01495: BMP family ABC transporter substrate-binding protein [K07335]
GXP71_01505: ABC transporter permease [K23535]
GXP71_01510: ABC transporter permease [K23536]
GXP71_01500: ABC transporter ATP-binding protein [K23537]
GXP71_00100: sugar ABC transporter substrate-binding protein [K10439]
GXP71_02165: substrate-binding domain-containing protein [K10439]
GXP71_00095: ABC transporter permease [K10440]
GXP71_02160: ABC transporter permease [K10440]
GXP71_00105: sugar ABC transporter ATP-binding protein [K10441; EC 7.5.2.7]
GXP71_02155: sugar ABC transporter ATP-binding protein [K10441; EC 7.5.2.7]
GXP71_11930: ABC transporter substrate-binding protein [K23508]
yjfF (GXP71_11915): sugar ABC transporter permease YjfF [K23509]
GXP71_11920: ABC transporter permease [K23509]
GXP71_11925: sugar ABC transporter ATP-binding protein [K10820; EC 7.5.2.9]
GXP71_00135: sugar ABC transporter ATP-binding protein [K10545; EC 7.5.2.10]
GXP71_02915: sugar ABC transporter ATP-binding protein [K10545; EC 7.5.2.10]
GXP71_08920: sugar ABC transporter substrate-binding protein [K10552]
GXP71_08915: ABC transporter permease [K10553]
GXP71_08910: sugar ABC transporter ATP-binding protein [K10554]
GXP71_19375: phosphate ABC transporter substrate-binding protein PstS [K02040]
pstC (GXP71_19380): phosphate ABC transporter permease subunit PstC [K02037]
pstA (GXP71_19385): phosphate ABC transporter permease PstA [K02038]
GXP71_19390: phosphate ABC transporter ATP-binding protein [K02036; EC 7.3.2.1]
GXP71_04655: glutamate ABC transporter substrate-binding protein [K10005]
GXP71_04650: amino acid ABC transporter permease [K10006]
GXP71_04645: amino acid ABC transporter permease [K10007]
GXP71_04660: amino acid ABC transporter ATP-binding protein [K10008; EC 7.4.2.1]
GXP71_02770: ABC transporter substrate-binding protein [K01999]
GXP71_06050: amino acid ABC transporter substrate-binding protein [K01999]
GXP71_02760: branched-chain amino acid ABC transporter permease [K01997]
GXP71_06080: branched-chain amino acid ABC transporter permease [K01997]
GXP71_02765: branched-chain amino acid ABC transporter permease [K01998]
GXP71_06075: branched-chain amino acid ABC transporter permease [K01998]
GXP71_02750: ATP-binding cassette domain-containing protein [K01995]
GXP71_06070: ABC transporter ATP-binding protein [K01995]
GXP71_02755: ABC transporter ATP-binding protein [K01996]
GXP71_06065: ABC transporter ATP-binding protein [K01996]
GXP71_10305: metal ABC transporter substrate-binding protein [K02073]
GXP71_10295: ABC transporter permease [K02072]
GXP71_10300: ATP-binding cassette domain-containing protein [K02071]
urtA (GXP71_19635): urea ABC transporter substrate-binding protein [K11959]
urtB (GXP71_19640): urea ABC transporter permease subunit UrtB [K11960]
urtC (GXP71_19645): urea ABC transporter permease subunit UrtC [K11961]
urtD (GXP71_19650): urea ABC transporter ATP-binding protein UrtD [K11962]
urtE (GXP71_19655): urea ABC transporter ATP-binding subunit UrtE [K11963]
GXP71_01305: ABC transporter family substrate-binding protein [K13889]
GXP71_01310: ABC transporter permease [K13890]
GXP71_01315: ABC transporter permease [K13891]
GXP71_13395: ABC transporter substrate-binding protein [K25286]
GXP71_13390: iron ABC transporter permease [K23186]
GXP71_13385: iron chelate uptake ABC transporter family permease subunit [K23187]
GXP71_13380: ABC transporter ATP-binding protein [K23188; EC 7.2.2.17, 7.2.2.-]
GXP71_15565: iron-siderophore ABC transporter substrate-binding protein [K23227]
GXP71_15560: iron ABC transporter permease [K23228]
GXP71_15570: ABC transporter ATP-binding protein [K10829; EC 7.2.2.16]
GXP71_08545: zinc ABC transporter substrate-binding protein [K09815]
GXP71_08550: ABC transporter ATP-binding protein [K09817; EC 7.2.2.20]
GXP71_05335: biotin transporter BioY [K03523]
GXP71_05325: energy-coupling factor transporter transmembrane protein EcfT [K16783]
GXP71_05330: ABC transporter ATP-binding protein [K16784; EC 7.6.2.-]
GXP71_08840: energy-coupling factor transporter transmembrane protein EcfT [K16785]
GXP71_09745: ABC transporter permease [K09690]
GXP71_16415: ABC transporter permease [K09694]
GXP71_16420: ABC transporter permease [K09694]
GXP71_16425: ABC transporter ATP-binding protein [K09695]
GXP71_13855: ABC transporter permease [K09813]
GXP71_13860: ABC transporter ATP-binding protein [K09814; EC 7.6.2.-]
GXP71_02925: ABC transporter permease [K09811]
ftsE (GXP71_02920): cell division ATP-binding protein FtsE [K09812]
GXP71_05415: ABC transporter ATP-binding protein [K18887]
GXP71_05420: ABC transporter ATP-binding protein [K18888]
GXP71_09320: ATP-binding cassette domain-containing protein [K16012]
cydD (GXP71_09315): thiol reductant ABC exporter subunit CydD [K16013]
GXP71_03615: ABC-F family ATP-binding cassette domain-containing protein [K18230]
GXP71_15785: ABC-F family ATP-binding cassette domain-containing protein [K18230]

This pathway is ABC transporters - Cellulomonas sp. H30R-01.
KEGG pathway celh02010
Class: Environmental Information Processing > Membrane transport
